Pathway: Phenylalanine metabolism - Hippocampus comes (tiger tail seahorse)
KEGG pathway hcq00360
Organism: Hippocampus comes (tiger tail seahorse) (Eukaryotes > Animals > Fishes > other Teleostei)
The steps and any description are KEGG's general ones. This genome's genes are matched to them by orthology.
Class: Metabolism > Amino acid metabolism

[Reactions]
  Phenylpyruvate <=> L-Phenylalanine. L-Phenylalanine + 2-Oxoglutarate <=> Phenylpyruvate + L-Glutamate (R00694, EC 2.6.1.1, 2.6.1.5). Catalysed by tyrosine aminotransferase: tat (109513048); aspartate aminotransferase, cytoplasmic: 109511472, got1 (109512731); aspartate aminotransferase, mitochondrial: got2b (109525981).
  Phenylpyruvate => 2-Hydroxyphenylacetate. Phenylpyruvate + Oxygen <=> 2-Hydroxyphenylacetate + CO2 (R01372, EC 1.13.11.27). Catalysed by 4-hydroxyphenylpyruvate dioxygenase: hpdb (109511580), hpda (109531114).
  Phenylacetaldehyde <=> Phenylacetic acid. Phenylacetaldehyde + NAD+ + H2O <=> Phenylacetic acid + NADH + H+ (R02536, EC 1.2.1.5). Catalysed by aldehyde dehydrogenase (NAD(P)+): aldh3b4 (109511573).
  Phenylacetaldehyde <=> Phenylacetic acid. Phenylacetaldehyde + NADP+ + H2O <=> Phenylacetic acid + NADPH + H+ (R02537, EC 1.2.1.5). Catalysed by aldehyde dehydrogenase (NAD(P)+): aldh3b4.
  Phenylpyruvate <=> 2-Hydroxy-3-phenylpropenoate (R01378, EC 5.3.2.1). Catalysed by phenylpyruvate tautomerase: mif (109524441), 109524442.
  L-Phenylalanine => Phenylpyruvate. L-Phenylalanine + H2O + Oxygen <=> Phenylpyruvate + Ammonia + Hydrogen peroxide (R00689, EC 1.4.3.2). Catalysed by L-amino-acid oxidase: il4i1 (109510681).
  L-Phenylalanine => Phenethylamine. L-Phenylalanine <=> Phenethylamine + CO2 (R00699, EC 4.1.1.28). Catalysed by aromatic-L-amino-acid/L-tryptophan decarboxylase: ddc (109531054).
  Phenethylamine <=> Phenylacetaldehyde. Phenethylamine + Oxygen + H2O <=> Phenylacetaldehyde + Ammonia + Hydrogen peroxide (R02613, EC 1.4.3.21, 1.4.3.4). Catalysed by monoamine oxidase: maoa (109520017); primary-amine oxidase: aoc2 (109508611).
  L-Phenylalanine => L-Tyrosine. Tetrahydrobiopterin + L-Phenylalanine + Oxygen <=> Dihydrobiopterin + L-Tyrosine + H2O (R01795, EC 1.14.16.1). Catalysed by phenylalanine-4-hydroxylase: pah (109530102).
